L-histidine degradation into L-glutamate in Corynebacterium humireducens NBRC 106098 = DSM 45392

Class: Amino-acid degradation. Proteins placed by automatic annotation (unreviewed entries).

Sub-pathway: N-formimidoyl-L-glutamate from L-histidine
Step 1 of 3: histidine ammonia-lyase (EC 4.3.1.3). Genes: B842_05200 (A0A0B5D2H8)
  L-histidine = trans-urocanate + NH4(+) [RHEA:21232]
Step 2 of 3: urocanate hydratase (EC 4.2.1.49). Genes: hutU (B842_05205, A0A0B5D6X8)
  4-imidazolone-5-propanoate = trans-urocanate + H2O [RHEA:13101]
Step 3 of 3: imidazolonepropionase (EC 3.5.2.7). Genes: hutI (B842_05210, A0A0B5D9P8)
  4-imidazolone-5-propanoate + H2O = N-formimidoyl-L-glutamate [RHEA:23660]

Sub-pathway: L-glutamate from N-formimidoyl-L-glutamate (hydrolase route)
Step 1 of 1: formimidoylglutamase (EC 3.5.3.8). Genes: hutG (B842_05215, A0A0B5DB13)
  N-formimidoyl-L-glutamate + H2O = formamide + L-glutamate [RHEA:22492]
